Leukotriene B4 biosynthesis in Malurus elegans

Class: Lipid metabolism. Proteins placed by automatic annotation (unreviewed entries).

Member: leukotriene-A4 hydrolase (EC 3.3.2.6). Genes: Lta4h (MALELE_R04917, A0A7K6GJJ4)
  leukotriene A4 + H2O = leukotriene B4 [RHEA:22324]
